One subsystem of 1463165.411 (emmamglass/ProbioticsAndWomensHealth), a genome-scale metabolic model of Klebsiella quasipneumoniae: 12 reactions and 27 genes.
The model file names no subsystems; reactions are grouped by the subsystem or pathway that their identifiers have in BiGG, VMH, KEGG or MetaCyc, so a group may be only a fragment of its pathway.
The model names genes by KEGG entries, such as sti:Sthe_2225. These are probably homologs, not this organism's own genes.

1. 2-Aminoadipic Aminotransferase, EC 2.6.1.39
   2-Oxoglutarate + L-2-Aminoadipate ⇌ L-Glutamate + 2-Oxoadipate  (cytosol)
   Genes: sti:Sthe_2225 or ctm:Cabther_A1999 or stri:C7M71_020630 or kqu:AVR78_00940 or pprf:DPRO_0029 or rhz:RHPLAN_47570 or dfg:B0537_08970 or dgi:Desgi_0526 or mas:Mahau_2250

2. N-Succinyl-L-2,6-Diaminoheptanedioate:2-Oxoglutarate Amino-Transferase, EC 2.6.1.17
   2-Oxoglutarate + N-Succinyl-L-2,6-diaminopimelate ⇌ L-Glutamate + N-Succinyl-L-2-amino-6-oxopimelate  (cytosol)
   Genes: ebu:CUC76_17540

3. Succinyl-Coa:2,3,4,5-Tetrahydropyridine-2,6-Dicarboxylate N-Succinyltransferase, EC 2.3.1.117
   Succinyl-CoA + tetrahydrodipicolinate + H2O ⇌ N-Succinyl-L-2-amino-6-oxopimelate + CoA  (cytosol)
   Genes: slau:SLA_1436 or kpn:KPN_00179

4. N-Succinyl-LL-2,6-diaminoheptanedioate amidohydrolase, EC 3.5.1.18
   N-Succinyl-L-2,6-diaminopimelate + H2O ⇌ LL-2,6-Diaminopimelate + Succinate  (cytosol)
   Genes: kqu:AVR78_23615 or pws:A7983_01480 or skl:C7J89_02830

5. DAPE, EC 5.1.1.7
   LL-2,6-Diaminopimelate ⇌ meso-2,6-Diaminopimelate  (cytosol)
   Genes: kpm:KPHS_01530 or ebu:CUC76_01600

6. DAP-decarboxylase, EC 4.1.1.20
   meso-2,6-Diaminopimelate + H+ → L-Lysine + CO2  (cytosol)
   Genes: kqu:AVR78_00085 or barn:D1092_01045

7. Udp-N-Acetylmuramoyl-L-Alanyl-D-Glutamate:(L)-Meso-2,6-Diaminoheptanedioate Gamma-Ligase (Adp-Forming), EC 6.3.2.13
   ATP + meso-2,6-Diaminopimelate + UDP-N-acetylmuramoyl-L-alanyl-D-glutamate → UDP-N-acetylmuramoyl-L-alanyl-D-gamma-glutamyl-meso-2-6-diaminopimelate + ADP + Phosphate + H+  (cytosol)
   Genes: ebu:CUC76_11190

8. UDP-N-acetylmuramoyl-L-alanyl-D-glutamyl-meso-2,6-diaminopimeloyl-D-alanyl-D-alanine synthetase, EC 6.3.2.10, 6.3.2.15
   Ala-Ala + ATP + UDP-N-acetylmuramoyl-L-alanyl-D-gamma-glutamyl-meso-2-6-diaminopimelate ⇌ UDP-N-acetylmuramoyl-L-alanyl-D-glutamyl-6-carboxy-L-lysyl-D-alanyl- D-alanine + ADP + Phosphate + H+  (cytosol)
   Genes: net:Neut_0908 or ebu:CUC76_11185 or hmo:HM1_1592 or halk:CUU95_12670

9. Ll-Dap Aminotransferase, EC 2.6.1.83
   2-Oxoglutarate + LL-2,6-Diaminopimelate → H2O + L-Glutamate + H+ + tetrahydrodipicolinate  (cytosol)
   Genes: mhaz:BHR79_06720

10. (S)-2,3,4,5-tetrahydropyridine-2,6-dicarboxylate:NAD(P)+ oxidoreductase, EC 1.3.1.26
   NAD + tetrahydrodipicolinate ⇌ Dihydrodipicolinate + NADH + H+  (cytosol)
   Genes: kqu:AVR78_08390

11. (S)-2,3,4,5-tetrahydropyridine-2,6-dicarboxylate:NAD(P)+ oxidoreductase, EC 1.3.1.26
   NADP + tetrahydrodipicolinate ⇌ NADPH + H+ + Dihydrodipicolinate  (cytosol)
   Genes: kqu:AVR78_08390

12. Homocitrate Synthase, EC 2.3.3.14, 4.1.3.21
   H2O + Acetyl-CoA + 2-Oxoglutarate → Homocitrate + CoA + H+  (cytosol)
   Genes: kqu:AVR78_21560

Subsystem: Lysine biosynthesis